A KEGG organism pathway
Organism: Rhizobium indicum (Prokaryotes > Bacteria > Alphaproteobacteria > Rhizobium)
Genes are placed on KEGG's reference pathway by orthology. The organism may not use every step.

## Reactions
  Malonyl-CoA + Acyl-carrier protein => Malonyl-[acyl-carrier protein]. Malonyl-CoA + Acyl-carrier protein <=> CoA + Malonyl-[acyl-carrier protein] (R01626, EC 2.3.1.39). Catalysed by [acyl-carrier-protein] S-malonyltransferase: fabD (FFM53_005220).
  Apo-[acyl-carrier protein] => Acyl-carrier protein. CoA + Apo-[acyl-carrier protein] <=> Adenosine 3',5'-bisphosphate + Acyl-carrier protein (R01625, EC 2.7.8.7). Catalysed by holo-[acyl-carrier protein] synthase: FFM53_005470.

## Other genes on the map
  FFM53_005210: acyl carrier protein [K02078]

The pathway described above: Mycolic acid biosynthesis - Rhizobium indicum
KEGG pathway rii00074
Class: Metabolism > Lipid metabolism

Mycolic acids are alpha-alkyl, beta-hydroxy long-chain fatty acids, which are essential components of the cell walls of mycobacteria and related bacteria such as Nocardia and Rhodococcus. The structures of mycolic acids are composed of a meromycolic chain and an alpha-branch. Functional groups and carbon chain lengths vary depending on the genus, species and strain levels of bacteria. Corynebacteria also synthesize mycolic acids, called corynomycolic acids, which are shorter and less modified than mycobacterial mycolic acids. In mycobacteria, the biosynthetic pathway starts with de novo synthesis and elongation of fatty acids by FAS I and FAS II, respectively. FAS II products undergo further elongation, desaturation and modification to produce meromycolic acids, while carboxylation of very-long-chain acyl-CoA further elongated by FAS I yields carboxyacyl-CoA (alpha-branch). Mycolic beta-ketoester formed by condensation of the activated meromycolic chain and the carboxylated acyl chain, upon reduction, leads to the mature mycolate, TMM (trehalose monomycolate). Mycolyltransferase (Ag85) then catalyzes the transfer of a mycolate from TMM to the cell wall arabinogalactan and to other TMMs to form mAGP and TDM (trehalose dimycolate), respectively.
